EMBL GEMs Bacillus drentensis FJAT 10044: Purine metabolism
Organism: Bacillus drentensis FJAT 10044
5 reactions and 5 genes.
The model file names no subsystems; reactions are grouped by the subsystem or pathway that their identifiers have in BiGG, VMH, KEGG or MetaCyc, so a group may be only a fragment of its pathway.

1. Allantoin transport in via proton symport (ALLTNt2r)
   Allantoin [extracellular space] + H+ [extracellular space] <=> Allantoin [cytosol] + H+ [cytosol]
   Genes: A6753_RS16765 [WP_066255902_1]

2. Deoxyadenosine kinase (DADNK), EC 2.7.1.76
   ATP + Deoxyadenosine => ADP + DAMP + H+  (cytosol)
   Genes: A6753_RS01980 [WP_066249176_1]

3. Deoxyguanosine kinase (DGNSK), EC 2.7.1.113, 2.7.1.145, 2.7.1.74
   ATP + Deoxyguanosine => ADP + DGMP + H+  (cytosol)
   Genes: A6753_RS01985 [WP_066249178_1]

4. Gnnuc (GNNUC), EC 3.2.2.8
   Guanosine + H2O => Guanine + D-Ribose  (cytosol)
   Genes: A6753_RS16570 [WP_066255799_1]

5. Nucleoside diphosphate kinase  ATPIDP (NDPK9), EC 2.7.4.6
   ATP + IDP => ADP + ITP  (cytosol)
   Genes: ndk [WP_066257196_1]